One subsystem of EMBL GEMs Aromatoleum aromaticum EbN1, a genome-scale metabolic model of Aromatoleum aromaticum EbN1: 3 reactions and 2 genes.
The model file names no subsystems; reactions are grouped by the subsystem or pathway that their identifiers have in BiGG, VMH, KEGG or MetaCyc, so a group may be only a fragment of its pathway.

- Adenosine 5'-phosphosulfate + Reduced thioredoxin => AMP + 2 H+ + Sulfite + Oxidized thioredoxin in the cytosol. Adenosine 5'-phosphosulfate reductase; (EC 1.8.4.10), encoded by WP_041645978.1.
- Reduced FMN + O2 + Taurine => Aminoacetaldehyde + FMN + H+ + H2O + Sulfite in the cytosol. FMNH2 dependent monooxygenase, no gene assigned.
- Aminoacetaldehyde + H2O + NAD+ => Glycine + 2 H+ + NADH in the cytosol. Aminoacetaldehyde oxidation, encoded by WP_011238428.1.

Genes: WP_011238428.1, WP_041645978.1

Subsystem: Sulfur metabolism